A KEGG organism pathway
Organism: Micropterus salmoides (largemouth bass) (Eukaryotes > Animals > Fishes > other Teleostei)
Genes are placed on KEGG's reference pathway by orthology. The organism may not use every step.

Reaction sequence 1
1) N-Acylsphingosine => Galactosylceramide. UDP-alpha-D-galactose + N-Acylsphingosine <=> UDP + Galactosylceramide (R01500, EC 2.4.1.47). Catalysed by ceramide galactosyltransferase: ugt8 (119899023).
2) Galactosylceramide => Sulfatide. 3'-Phosphoadenylyl sulfate + Galactosylceramide <=> Adenosine 3',5'-bisphosphate + Sulfatide (R04017, EC 2.8.2.11). Catalysed by galactosylceramide sulfotransferase: 119917236, gal3st1a (119892355), 119914286.
3) New starting compound: 1-Alkyl-2-acylglycerol => Galactosyl-1-alkyl-2-acylglycerol. 1-Alkyl-2-acylglycerol + UDP-alpha-D-galactose <=> Galactosyl-1-alkyl-2-acylglycerol + UDP (R10804, EC 2.4.1.47). Catalysed by ceramide galactosyltransferase: ugt8.
4) Galactosyl-1-alkyl-2-acylglycerol => Seminolipid. 3'-Phosphoadenylyl sulfate + Galactosyl-1-alkyl-2-acylglycerol <=> Adenosine 3',5'-bisphosphate + Seminolipid (R10805, EC 2.8.2.11). Catalysed by galactosylceramide sulfotransferase: 119917236, gal3st1a, 119914286.

Further reactions
* 1-(1-Alkenyl)-sn-glycero-3-phosphocholine => sn-Glycero-3-phosphocholine. 1-(1-Alkenyl)-sn-glycero-3-phosphocholine + H2O <=> Aldehyde + sn-Glycero-3-phosphocholine (R02745, EC 3.3.2.2). Catalysed by alkenylglycerophosphocholine hydrolase: tmem86b (119886628).
* sn-Glycero-3-phosphoethanolamine => 1-(1-Alkenyl)-sn-glycero-3-phosphoethanolamine. 1-(1-Alkenyl)-sn-glycero-3-phosphoethanolamine + H2O <=> Aldehyde + sn-Glycero-3-phosphoethanolamine (R03415, EC 3.3.2.2). Catalysed by alkenylglycerophosphocholine hydrolase: tmem86b.
* 1-(1-Alkenyl)-sn-glycero-3-phosphoethanolamine => O-1-Alk-1-enyl-2-acyl-sn-glycero-3-phosphoethanolamine. Acyl-CoA + 1-(1-Alkenyl)-sn-glycero-3-phosphoethanolamine <=> CoA + O-1-Alk-1-enyl-2-acyl-sn-glycero-3-phosphoethanolamine (R04413, EC 2.3.1.121). Catalysed by lysophospholipid acyltransferase: lpcat4 (119912259).
* O-1-Alk-1-enyl-2-acyl-sn-glycero-3-phosphoethanolamine => 1-(1-Alkenyl)-sn-glycero-3-phosphoethanolamine. O-1-Alk-1-enyl-2-acyl-sn-glycero-3-phosphoethanolamine + H2O <=> 1-(1-Alkenyl)-sn-glycero-3-phosphoethanolamine + Carboxylate (R07379, EC 3.1.1.4). Catalysed by secretory phospholipase A2: proca1 (119882252), pla2g12b (119917104), 119891227, zgc:92162 (119891832), pla2g1b (119892217), 119898909, 119899759, pla2g3 (119914096), 119915001, 119915071, 119889596, 119896372; phospholipase B1, membrane-associated: plb1 (119910973), 119910996, 119908530; cytosolic phospholipase A2: 119882257, pla2g4ab (119900432), 119896422; calcium-independent phospholipase A2: pla2g6 (119898644); HRAS-like suppressor 3: plaat1l (119918368), 119894307, rarres3l (119888513), 119889085, 119909866.
* 1-(1-Alkenyl)-sn-glycero-3-phosphoethanolamine => 1-(1-Alkenyl)-sn-glycerol. 1-(1-Alkenyl)-sn-glycero-3-phosphoethanolamine + H2O <=> 1-(1-Alkenyl)-sn-glycerol + Ethanolamine phosphate (R07380, EC 3.1.4.-). Catalysed by ectonucleotide pyrophosphatase/phosphodiesterase family member 6: enpp6 (119888807).
* 1-(1-Alkenyl)-sn-glycero-3-phosphoethanolamine => 1-(1-Alkenyl)-sn-glycero-3-phosphate. 1-(1-Alkenyl)-sn-glycero-3-phosphoethanolamine + H2O <=> 1-(1-Alkenyl)-sn-glycero-3-phosphate + Ethanolamine (R07388, EC 3.1.4.39). Catalysed by ectonucleotide pyrophosphatase/phosphodiesterase family member 2: enpp2 (119898124), enpp2l (119907010); lysophospholipase D: gdpd1 (119883151), gdpd3a (119886388).
* O-1-Alk-1-enyl-2-acyl-sn-glycero-3-phosphoethanolamine <=> 1-Alkenyl-2-acylglycerol. O-1-Alk-1-enyl-2-acyl-sn-glycero-3-phosphoethanolamine + CMP <=> 1-Alkenyl-2-acylglycerol + CDP-ethanolamine (R07384, EC 2.7.8.1). Catalysed by ethanolaminephosphotransferase: selenoi (119909239); choline/ethanolamine phosphotransferase: cept1b (119885904).
* O-1-Alk-1-enyl-2-acyl-sn-glycero-3-phosphoethanolamine => 2-Acyl-1-(1-alkenyl)-sn-glycero-3-phosphate. O-1-Alk-1-enyl-2-acyl-sn-glycero-3-phosphoethanolamine + H2O <=> 2-Acyl-1-(1-alkenyl)-sn-glycero-3-phosphate + Ethanolamine (R07385, EC 3.1.4.4). Catalysed by phospholipase D1/2: pld1b (119896596), 119884573, 119895767, pld1a (119910183); phospholipase D3/4: 119910550, pld3 (119882825), pld7 (119888839).
* 1-Alkyl-2-acetyl-sn-glycerol => 2-Acetyl-1-alkyl-sn-glycero-3-phosphocholine. CDP-choline + 1-Alkyl-2-acetyl-sn-glycerol <=> CMP + 2-Acetyl-1-alkyl-sn-glycero-3-phosphocholine (R04321, EC 2.7.8.2). Catalysed by diacylglycerol cholinephosphotransferase: chpt1 (119917980); choline/ethanolamine phosphotransferase: cept1b.
* 2-Acetyl-1-alkyl-sn-glycero-3-phosphocholine => 1-Organyl-2-lyso-sn-glycero-3-phosphocholine. 2-Acetyl-1-alkyl-sn-glycero-3-phosphocholine + H2O <=> 1-Organyl-2-lyso-sn-glycero-3-phosphocholine + Acetate (R04452, EC 3.1.1.47). Catalysed by platelet-activating factor acetylhydrolase: pla2g7 (119908567); platelet-activating factor acetylhydrolase IB subunit alpha: 119883105, 119895542; platelet-activating factor acetylhydrolase IB subunit beta/gamma: pafah1b3 (119897358), pafah1b2 (119896034).
* 1-Organyl-2-lyso-sn-glycero-3-phosphocholine => 2-Acetyl-1-alkyl-sn-glycero-3-phosphocholine. Acetyl-CoA + 1-Organyl-2-lyso-sn-glycero-3-phosphocholine <=> CoA + 2-Acetyl-1-alkyl-sn-glycero-3-phosphocholine (R03437, EC 2.3.1.67). Catalysed by lysophosphatidylcholine acyltransferase / lyso-PAF acetyltransferase: lpcat2 (119890358), 119897884, lpcat1 (119907722); lysophospholipid acyltransferase: lpcat4.
* 1-Organyl-2-lyso-sn-glycero-3-phosphocholine => 1-Radyl-2-acyl-sn-glycero-3-phosphocholine. Acyl-CoA + 1-Organyl-2-lyso-sn-glycero-3-phosphocholine <=> CoA + 1-Radyl-2-acyl-sn-glycero-3-phosphocholine (R03438, EC 2.3.1.23). Catalysed by lysophosphatidylcholine acyltransferase / lyso-PAF acetyltransferase: lpcat2, 119897884, lpcat1.
* 1-Radyl-2-acyl-sn-glycero-3-phosphocholine => 1-Organyl-2-lyso-sn-glycero-3-phosphocholine. 1-Radyl-2-acyl-sn-glycero-3-phosphocholine + H2O <=> 1-Organyl-2-lyso-sn-glycero-3-phosphocholine + Carboxylate (R07387, EC 3.1.1.4). Catalysed by secretory phospholipase A2: proca1, pla2g12b, 119891227, zgc:92162, pla2g1b, 119898909, 119899759, pla2g3, 119915001, 119915071, 119889596, 119896372; phospholipase B1, membrane-associated: plb1, 119910996, 119908530; cytosolic phospholipase A2: 119882257, pla2g4ab, 119896422; calcium-independent phospholipase A2: pla2g6; HRAS-like suppressor 3: plaat1l, 119894307, rarres3l, 119889085, 119909866.
* 2-Acyl-1-alkyl-sn-glycero-3-phosphate => 1-Alkyl-2-acylglycerol. 2-Acyl-1-alkyl-sn-glycero-3-phosphate + H2O <=> 1-Alkyl-2-acylglycerol + Orthophosphate (R04162, EC 3.1.3.4). Catalysed by phospholipid phosphatase: ppap2d (119896517), plpp2a (119910431), 119892053, 119899448, plpp2b (119900771), plpp3 (119901031), 119914432, plpp1a (119914520), 119902407, 119902662.
* 1-Alkyl-2-acylglycerol => 1-Alkyl-2-acylglycerophosphoethanolamine. CDP-ethanolamine + 1-Alkyl-2-acylglycerol <=> CMP + 1-Alkyl-2-acylglycerophosphoethanolamine (R06364, EC 2.7.8.1). Catalysed by ethanolaminephosphotransferase: selenoi; choline/ethanolamine phosphotransferase: cept1b.
* 1-Alkyl-2-acylglycerophosphoethanolamine => O-1-Alk-1-enyl-2-acyl-sn-glycero-3-phosphoethanolamine. 1-Alkyl-2-acylglycerophosphoethanolamine + 2 Ferrocytochrome b5 + Oxygen + 2 H+ <=> O-1-Alk-1-enyl-2-acyl-sn-glycero-3-phosphoethanolamine + 2 Ferricytochrome b5 + 2 H2O (R04571, EC 1.14.19.77). Catalysed by plasmanylethanolamine desaturase: peds1b (119905214), peds1a (119893928).
* 1-Alkyl-2-acylglycerol => 1-Radyl-2-acyl-sn-glycero-3-phosphocholine. 1-Alkyl-2-acylglycerol + CDP-choline <=> 1-Radyl-2-acyl-sn-glycero-3-phosphocholine + CMP (R07389, EC 2.7.8.2). Catalysed by diacylglycerol cholinephosphotransferase: chpt1; choline/ethanolamine phosphotransferase: cept1b.
* Acylglycerone phosphate => O-Alkylglycerone phosphate. Acylglycerone phosphate + Long-chain alcohol <=> O-Alkylglycerone phosphate + Long-chain acid anion (R04311, EC 2.5.1.26). Catalysed by alkyldihydroxyacetonephosphate synthase: agps (119904121).

Compounds on the reference map, across all species
sn-Glycero-3-phosphocholine; Plasmenylcholine; sn-Glycero-3-phosphoethanolamine; 2-Acetyl-1-alkyl-sn-glycero-3-phosphate; 1-Alkyl-sn-glycerol; 1-Alkyl-2-acylglycerol; Acylglycerone phosphate; 1-Alkenyl-2-acylglycerol; O-Alkylglycerone phosphate; 1-Alkyl-2-acetyl-sn-glycerol; 1-Alkyl-sn-glycero-3-phosphate; 1-Organyl-2-lyso-sn-glycero-3-phosphocholine; 1-O-Alkyl-2-acetyl-3-acyl-sn-glycerol; 1-Alkyl-2-acylglycerophosphoethanolamine; 1-(1-Alkenyl)-sn-glycero-3-phosphocholine; 2-Acetyl-1-alkyl-sn-glycero-3-phosphocholine; 1-(1-Alkenyl)-sn-glycero-3-phosphoethanolamine; O-1-Alk-1-enyl-2-acyl-sn-glycero-3-phosphoethanolamine; 1-Radyl-2-acyl-sn-glycero-3-phosphocholine; 2-Acyl-1-alkyl-sn-glycero-3-phosphate; 1-(1-Alkenyl)-sn-glycerol; 1-(1-Alkenyl)-sn-glycero-3-phosphate; 2-Acyl-1-(1-alkenyl)-sn-glycero-3-phosphate; Seminolipid; Galactosyl-1-alkyl-2-acylglycerol

This pathway is Ether lipid metabolism - Micropterus salmoides (largemouth bass).
KEGG pathway msam00565
Class: Metabolism > Lipid metabolism

Modules complete in this genome
* Sulfoglycolipids biosynthesis, ceramide/1-alkyl-2-acylglycerol => sulfatide/seminolipid (M00067)

Related pathways
* Glycerophospholipid metabolism
